UDP-N-acetyl-alpha-D-glucosamine biosynthesis in Gynuella sunshinyii YC6258

Class: Nucleotide-sugar biosynthesis. Proteins placed by automatic annotation (unreviewed entries).

Sub-pathway: UDP-N-acetyl-alpha-D-glucosamine from N-acetyl-alpha-D-glucosamine 1-phosphate
Step 1 of 1: UDP-N-acetylglucosamine diphosphorylase (EC 2.7.7.23); glucosamine-1-phosphate N-acetyltransferase (EC 2.3.1.157). Genes: glmU (YC6258_00405, A0A0C5UYQ6)
  N-acetyl-alpha-D-glucosamine 1-phosphate + UTP + H(+) = UDP-N-acetyl-alpha-D-glucosamine + diphosphate [RHEA:13509]
  alpha-D-glucosamine 1-phosphate + acetyl-CoA = N-acetyl-alpha-D-glucosamine 1-phosphate + CoA + H(+) [RHEA:13725]
